Selenocysteinyl-tRNA(Sec) biosynthesis in Verticillium alfalfae VaMs.102

Class: Aminoacyl-tRNA biosynthesis. Proteins placed by automatic annotation (unreviewed entries).

Other members. Genes: VDBG_01493 (C9SAA7), VDBG_04941 (C9SIQ9)
